Organism: Rugamonas apoptosis. Proteins placed by automatic annotation (unreviewed entries).

Sub-pathway: glycolate from 2-phosphoglycolate
Step 1 of 1: phosphoglycolate phosphatase (EC 3.1.3.18). Genes: H3H39_25755 (A0A7W2IN53)
  2-phosphoglycolate + H2O = glycolate + phosphate [RHEA:14369]

Pathway: glycolate biosynthesis (organic acid metabolism) in Rugamonas apoptosis.
